L-methionine biosynthesis via salvage pathway in Cupriavidus phytorum

Class: Amino-acid biosynthesis. Proteins placed by automatic annotation (unreviewed entries).

Other members. Genes: C7416_11846 (A0A2W7NPE7)
